Protein biosynthesis > organelle translation machineries > mitochondrial ribosome > large subunit proteome > mtRPL4 component
Ostreococcus lucimarinus, MapMan bin assignment (Mercator4 X4, Ensembl Plants 39)

Identifier: 17.6.1.1.5
Parent bin: Protein biosynthesis > organelle translation machineries > mitochondrial ribosome > large subunit proteome

Genes assigned to this bin (1):
- MRPL4 (Putative mitochondrial ribosomal protein L4)
